Organism: Sipha flava. Proteins placed by automatic annotation (unreviewed entries).

Sub-pathway: L-glutamate 5-semialdehyde from L-glutamate
Step 2 of 2: glutamate-5-semialdehyde dehydrogenase (EC 1.2.1.41); glutamate 5-kinase (EC 2.7.2.11). Genes: LOC112687929 (A0A2S2Q0P5)
  L-glutamate 5-semialdehyde + phosphate + NADP(+) = L-glutamyl 5-phosphate + NADPH + H(+) [RHEA:19541]
  L-glutamate + ATP = L-glutamyl 5-phosphate + ADP [RHEA:14877]

Sub-pathway: L-glutamate 5-semialdehyde from L-ornithine
Step 1 of 1: ornithine aminotransferase (EC 2.6.1.13). Genes: LOC112692987 (A0A2S2QM72)
  a 2-oxocarboxylate + L-ornithine = L-glutamate 5-semialdehyde + an L-alpha-amino acid [RHEA:13877]

Sub-pathway: L-proline from L-glutamate 5-semialdehyde
Step 1 of 1: pyrroline-5-carboxylate reductase (EC 1.5.1.2). Genes: LOC112694359 (A0A2S2QXU0)
  L-proline + NAD(+) = (S)-1-pyrroline-5-carboxylate + NADH + 2 H(+) [RHEA:14105]
  L-proline + NADP(+) = (S)-1-pyrroline-5-carboxylate + NADPH + 2 H(+) [RHEA:14109]

Not placed at a step:
Other members. Genes: LOC112680540 (A0A8B8F6K0)

Pathway: L-proline biosynthesis (amino-acid biosynthesis) in Sipha flava.
